Glycerophospholipid metabolism in Nitrosovibrio tenuis

Class: Membrane lipid metabolism. Proteins placed by automatic annotation (unreviewed entries).

Member: glycerol-3-phosphate dehydrogenase [NAD(P)(+)] (EC 1.1.1.94); glycerol-3-phosphate dehydrogenase (NAD(+)) (EC 1.1.1.8). Genes: gpsA (SAMN05216387_11240, A0A1H7QIY4)
  sn-glycerol 3-phosphate + NAD(+) = dihydroxyacetone phosphate + NADH + H(+) [RHEA:11092]
  sn-glycerol 3-phosphate + NADP(+) = dihydroxyacetone phosphate + NADPH + H(+) [RHEA:11096]
